Path2Models BMID000000141242: Carbon fixation pathways in prokaryotes
Organism: Helicobacter acinonychis (strain Sheeba)
16 reactions and 25 genes.
The model assigns no subsystems; reactions are grouped by the KEGG pathway of their KEGG reaction, so a group may be only a fragment of its pathway. Arrows are two-way because the pipeline did not curate directions.

- 2 H(+) + CO(2) + 2 reduced ferredoxin + succinyl-CoA(5-) ⇌ CoA + 2 oxidized ferredoxin + 2-oxoglutarate in the intracellular. 2-oxoglutarate:ferredoxin oxidoreductase (decarboxylating) (EC 1.2.7.3), encoded by HAC_RS06035 [Hac_1420] or HAC_RS06040 [Hac_1421] or HAC_RS06045 [Hac_1422] or HAC_RS06050 [Hac_1423]. KEGG R01197.
- CO(2) + 2-oxoglutarate + NADPH ⇌ NADP(+) + isocitrate(3-) in the intracellular. Isocitrate:NADP+ oxidoreductase (decarboxylating) (EC 1.1.1.42), encoded by icd [Hac_0041]. KEGG R00267.
- H2O + cis-aconitate(3-) ⇌ isocitrate(3-) in the intracellular. isocitrate hydro-lyase (cis-aconitate-forming) (EC 4.2.1.3), encoded by acnB [Hac_0644]. KEGG R01900.
- (6R)-5,10-methylenetetrahydrofolate + NADP(+) ⇌ (6R)-5,10-methenyltetrahydrofolate + NADPH in the intracellular. 5,10-methylenetetrahydrofolate:NADP+ oxidoreductase (EC 1.5.1.5), encoded by folD [Hac_1435]. KEGG R01220.
- H2O + (6R)-5,10-methenyltetrahydrofolate ⇌ H(+) + 10-formyltetrahydrofolate(2-) in the intracellular. 5,10-Methenyltetrahydrofolate 5-hydrolase (decyclizing) (EC 3.5.4.9, 6.3.4.3), encoded by folD [Hac_1435]. KEGG R01655.
- H(+) + CO(2) + reduced ferredoxin + acetyl-CoA(4-) ⇌ CoA + oxidized ferredoxin + pyruvate in the intracellular. pyruvate:ferredoxin 2-oxidoreductase (CoA-acetylating) (EC 1.2.7.-, 1.2.7.1), encoded by HAC_RS01960 [Hac_0430] or HAC_RS01965 [Hac_0431] or HAC_RS01970 [Hac_0432] or HAC_RS01975 [Hac_0433]. KEGG R01196.
- H2O + pyruvate + ATP ⇌ 2 H(+) + AMP + phosphoenolpyruvate + phosphate in the intracellular. ATP:pyruvate,water phosphotransferase (EC 2.7.9.2), encoded by ppsA [Hac_1459]. KEGG R00199.
- H2O + cis-aconitate(3-) ⇌ citrate in the intracellular. citrate hydro-lyase (cis-aconitate-forming) (EC 4.2.1.3, 4.2.1.4), encoded by acnB [Hac_0644]. KEGG R01325.
- CoA + citrate + ATP ⇌ acetyl-CoA(4-) + oxaloacetate + ADP + phosphate in the intracellular. acetyl-CoA:oxaloacetate C-acetyltransferase [(pro-S)-carboxymethyl-forming, ADP-phosphorylating] (EC 2.3.3.8, 4.1.3.6), encoded by HAC_RS00175 [Hac_0040]. KEGG R00352.
- diphosphate(3-) + AMP + acetyl-CoA(4-) ⇌ CoA + acetate + ATP in the intracellular. Acetate:CoA ligase (AMP-forming) (EC 6.2.1.1), encoded by acs [Hac_1156]. KEGG R00235.
- acetyl phosphate(2-) + ADP ⇌ acetate + ATP in the intracellular. ATP:acetate phosphotransferase (EC 2.7.2.1, 2.7.2.15), encoded by HAC_RS05515 [Hac_1289]. KEGG R00315.
- CoA + acetoacetyl-CoA(4-) ⇌ 2 acetyl-CoA(4-) in the intracellular. Acetyl-CoA:acetyl-CoA C-acetyltransferase (EC 2.3.1.16, 2.3.1.9), encoded by HAC_RS04105 [Hac_0958]. KEGG R00238.
- CoA + acetyl phosphate(2-) ⇌ acetyl-CoA(4-) + phosphate in the intracellular. acetyl-CoA:phosphate acetyltransferase (EC 2.3.1.8), encoded by pta [Hac_1290]. KEGG R00230.
- H(+) + malonyl-CoA(5-) + ADP + phosphate ⇌ acetyl-CoA(4-) + ATP + bicarbonate in the intracellular. Acetyl-CoA:carbon-dioxide ligase (ADP-forming) (EC 6.4.1.2), encoded by accB [Hac_0496] or HAC_RS02265 [Hac_0497] or accA [Hac_0778] or accD [Hac_1026]. KEGG R00742.
- H(+) + succinate(2-) + FAD ⇌ H(+) + FADH2 + fumarate(2-) in the intracellular. Succinate:(acceptor) oxidoreductase (EC 1.3.5.1, 1.3.99.1), encoded by HAC_RS01700 [Hac_0376] or HAC_RS01705 [Hac_0377] or HAC_RS01710 [Hac_0378]. KEGG R00408.
- H2O + fumarate(2-) ⇌ (S)-malate in the intracellular. (S)-malate hydro-lyase (fumarate-forming) (EC 4.2.1.2), encoded by fumC [Hac_0131]. KEGG R01082.